# Glyoxylate and dicarboxylate metabolism - Salipiger profundus
KEGG pathway tpro00630
Organism: Salipiger profundus (Prokaryotes > Bacteria > Alphaproteobacteria > Salipiger)
The steps and any description are KEGG's general ones. This genome's genes are matched to them by orthology.
Class: Metabolism > Carbohydrate metabolism

Ethylmalonyl pathway (module M00373, complete in this genome):
1) Acetyl-CoA => Acetoacetyl-CoA. 2 Acetyl-CoA <=> CoA + Acetoacetyl-CoA (R00238, EC 2.3.1.9). Catalysed by acetyl-CoA C-acetyltransferase: Ga0080559_TMP1277, Ga0080559_TMP2361, Ga0080559_TMP3179, Ga0080559_TMP3453, Ga0080559_TMP3603, Ga0080559_TMP4182, Ga0080559_TMP4205.
2) Acetoacetyl-CoA => (R)-3-Hydroxybutanoyl-CoA. (R)-3-Hydroxybutanoyl-CoA + NADP+ <=> Acetoacetyl-CoA + NADPH + H+ (R01977, EC 1.1.1.36). Catalysed by acetoacetyl-CoA reductase: Ga0080559_TMP2359.
3) (R)-3-Hydroxybutanoyl-CoA => Crotonoyl-CoA. (R)-3-Hydroxybutanoyl-CoA <=> Crotonoyl-CoA + H2O (R03027, EC 4.2.1.55). Catalysed by 3-hydroxybutyryl-CoA dehydratase: Ga0080559_TMP3160.
4) Crotonoyl-CoA => (2S)-Ethylmalonyl-CoA. (2S)-Ethylmalonyl-CoA + NADP+ <=> Crotonoyl-CoA + CO2 + NADPH + H+ (R09291, EC 1.3.1.85). Catalysed by crotonyl-CoA carboxylase/reductase: Ga0080559_TMP1106.
5) (2S)-Ethylmalonyl-CoA <=> (2R)-Ethylmalonyl-CoA (R09979, EC 5.1.99.1). Catalysed by methylmalonyl-CoA/ethylmalonyl-CoA epimerase: Ga0080559_TMP2072.
6) (2R)-Ethylmalonyl-CoA <=> (2S)-Methylsuccinyl-CoA (R09292, EC 5.4.99.63). Catalysed by ethylmalonyl-CoA mutase: Ga0080559_TMP1108.
7) (2S)-Methylsuccinyl-CoA => 2-Methylfumaryl-CoA. (2S)-Methylsuccinyl-CoA + Electron-transferring flavoprotein <=> 2-Methylfumaryl-CoA + Reduced electron-transferring flavoprotein (R09293, EC 1.3.8.12). Catalysed by (2S)-methylsuccinyl-CoA dehydrogenase: Ga0080559_TMP1223.
8) 2-Methylfumaryl-CoA => L-erythro-3-Methylmalyl-CoA. L-erythro-3-Methylmalyl-CoA <=> 2-Methylfumaryl-CoA + H2O (R05076, EC 4.2.1.148). Catalysed by 2-methylfumaryl-CoA hydratase: Ga0080559_TMP1133.
9) L-erythro-3-Methylmalyl-CoA => Propanoyl-CoA + Glyoxylate. Propanoyl-CoA + Glyoxylate <=> L-erythro-3-Methylmalyl-CoA (R00934, EC 4.1.3.24). Catalysed by malyl-CoA/(S)-citramalyl-CoA lyase: Ga0080559_TMP1541.
10) Glyoxylate <=> L-Malyl-CoA. L-Malyl-CoA <=> Acetyl-CoA + Glyoxylate (R00473, EC 4.1.3.24). Catalysed by malyl-CoA/(S)-citramalyl-CoA lyase: Ga0080559_TMP1541.
11) L-Malyl-CoA => (S)-Malate. L-Malyl-CoA + H2O <=> (S)-Malate + CoA (R10612, EC 3.1.2.30). Catalysed by (3S)-malyl-CoA thioesterase: Ga0080559_TMP1136.
12) From the product of step 9: Propanoyl-CoA => (S)-Methylmalonyl-CoA. ATP + Propanoyl-CoA + HCO3- <=> ADP + Orthophosphate + (S)-Methylmalonyl-CoA (R01859, EC 6.4.1.3). Catalysed by propionyl-CoA carboxylase alpha subunit: Ga0080559_TMP703; propionyl-CoA carboxylase beta subunit: Ga0080559_TMP710.
13) (S)-Methylmalonyl-CoA => (R)-Methylmalonyl-CoA. (R)-Methylmalonyl-CoA <=> (S)-Methylmalonyl-CoA (R02765, EC 5.1.99.1). Catalysed by methylmalonyl-CoA/ethylmalonyl-CoA epimerase: Ga0080559_TMP2072.
14) (R)-Methylmalonyl-CoA <=> Succinyl-CoA (R00833, EC 5.4.99.2). Catalysed by methylmalonyl-CoA mutase: Ga0080559_TMP698.

Photorespiration (module M00532, partly present):
1) D-Ribulose 1,5-bisphosphate => 2-Phosphoglycolate + 3-Phospho-D-glycerate. D-Ribulose 1,5-bisphosphate + Oxygen <=> 3-Phospho-D-glycerate + 2-Phosphoglycolate (R03140, EC 4.1.1.39). Catalysed by ribulose-bisphosphate carboxylase large chain: Ga0080559_TMP3009; ribulose-bisphosphate carboxylase small chain: Ga0080559_TMP3008.
2) 2-Phosphoglycolate => Glycolate. 2-Phosphoglycolate + H2O <=> Glycolate + Orthophosphate (R01334, EC 3.1.3.18). Catalysed by phosphoglycolate phosphatase: Ga0080559_TMP2553, Ga0080559_TMP3004, Ga0080559_TMP4433, Ga0080559_TMP4837.
3) Glycolate + Oxygen <=> Glyoxylate + Hydrogen peroxide (R00475, EC 1.1.3.15). Catalysed by glycolate dehydrogenase FAD-linked subunit: Ga0080559_TMP2026; glycolate dehydrogenase FAD-binding subunit: Ga0080559_TMP2025; glycolate dehydrogenase iron-sulfur subunit: Ga0080559_TMP2023.
4) Hydrogen peroxide => Oxygen. 2 Hydrogen peroxide <=> Oxygen + 2 H2O (R00009, EC 1.11.1.6). Catalysed by catalase: Ga0080559_TMP2690, Ga0080559_TMP4646.
5) From the product of step 3: Glyoxylate + L-Glutamate => 2-Oxoglutarate + Glycine. Glycine + 2-Oxoglutarate <=> Glyoxylate + L-Glutamate (R00372, EC 2.6.1.44). Catalysed by alanine-glyoxylate transaminase / serine-glyoxylate transaminase / serine-pyruvate transaminase: Ga0080559_TMP3051.
* Alternative to step 5: Glyoxylate => Glycine. L-Alanine + Glyoxylate <=> Pyruvate + Glycine (R00369, EC 2.6.1.44). Catalysed by alanine-glyoxylate transaminase / serine-glyoxylate transaminase / serine-pyruvate transaminase: Ga0080559_TMP3051.
6) Glycine => L-Serine. 5,10-Methylenetetrahydrofolate + Glycine + H2O <=> Tetrahydrofolate + L-Serine (R00945, EC 2.1.2.1). Catalysed by glycine hydroxymethyltransferase: Ga0080559_TMP3175.
7) L-Serine + Glyoxylate <=> Hydroxypyruvate + Glycine (R00588, EC 2.6.1.45). Catalysed by alanine-glyoxylate transaminase / serine-glyoxylate transaminase / serine-pyruvate transaminase: Ga0080559_TMP3051.
8) Hydroxypyruvate => D-Glycerate. D-Glycerate + NAD+ <=> Hydroxypyruvate + NADH + H+ (R01388, EC 1.1.1.26, 1.1.1.81). Catalysed by glyoxylate reductase: Ga0080559_TMP1980; glyoxylate/hydroxypyruvate reductase: Ga0080559_TMP1100, Ga0080559_TMP2617, Ga0080559_TMP3240, Ga0080559_TMP3335, Ga0080559_TMP5166. Alternatively: D-Glycerate + NADP+ <=> Hydroxypyruvate + NADPH + H+ (R01392, EC 1.1.1.79, 1.1.1.81). Catalysed by glyoxylate/hydroxypyruvate reductase: Ga0080559_TMP1100, Ga0080559_TMP2617, Ga0080559_TMP3240, Ga0080559_TMP3335, Ga0080559_TMP5166.
9) D-Glycerate => 3-Phospho-D-glycerate. Reaction R01514. No gene is listed for this step.
10) From the product of step 7: Glycine => Ammonia. Glycine + Tetrahydrofolate + NAD+ <=> 5,10-Methylenetetrahydrofolate + Ammonia + CO2 + NADH + H+ (R01221, EC 1.4.1.27). Catalysed by glycine cleavage system P protein (glycine dehydrogenase): Ga0080559_TMP1803; dihydrolipoyl dehydrogenase: Ga0080559_TMP1150, Ga0080559_TMP1691, Ga0080559_TMP4733; glycine cleavage system T protein (aminomethyltransferase): Ga0080559_TMP1805, Ga0080559_TMP4887; glycine cleavage system H protein: Ga0080559_TMP1804.

Methylaspartate cycle (module M00740, partly present):
1) Oxaloacetate + Acetyl-CoA <=> Citrate. Citrate + CoA <=> Acetyl-CoA + H2O + Oxaloacetate (R00351, EC 2.3.3.1). Catalysed by citrate synthase: Ga0080559_TMP4253.
2) Citrate <=> cis-Aconitate. Citrate <=> cis-Aconitate + H2O (R01325, EC 4.2.1.3). Catalysed by aconitate hydratase A / 2-methylisocitrate dehydratase: Ga0080559_TMP3402.
3) cis-Aconitate <=> Isocitrate. Isocitrate <=> cis-Aconitate + H2O (R01900, EC 4.2.1.3). Catalysed by aconitate hydratase A / 2-methylisocitrate dehydratase: Ga0080559_TMP3402.
4) Isocitrate => Oxalosuccinate. Isocitrate + NADP+ <=> Oxalosuccinate + NADPH + H+ (R01899, EC 1.1.1.42). Catalysed by isocitrate dehydrogenase: Ga0080559_TMP1750, Ga0080559_TMP3544.
5) Oxalosuccinate => 2-Oxoglutarate. Oxalosuccinate <=> 2-Oxoglutarate + CO2 (R00268, EC 1.1.1.42). Catalysed by isocitrate dehydrogenase: Ga0080559_TMP1750, Ga0080559_TMP3544.
6) 2-Oxoglutarate => L-Glutamate. L-Glutamate + NADP+ + H2O <=> 2-Oxoglutarate + Ammonia + NADPH + H+ (R00248, EC 1.4.1.3). Catalysed by glutamate dehydrogenase (NAD(P)+): Ga0080559_TMP2730.
7) L-Glutamate => L-threo-3-Methylaspartate. Reaction R00262. No gene is listed for this step.
8) L-threo-3-Methylaspartate => Mesaconate. Reaction R03696. No gene is listed for this step.
9) Mesaconate => 2-Methylfumaryl-CoA. Reaction R10904. No gene is listed for this step.
10) 2-Methylfumaryl-CoA => L-erythro-3-Methylmalyl-CoA. Reaction R05076 (Ga0080559_TMP1133), as in step 8 of module M00373.
11) L-erythro-3-Methylmalyl-CoA => Glyoxylate. Reaction R00934 (Ga0080559_TMP1541), as in step 9 of module M00373.
12) Glyoxylate + Acetyl-CoA <=> L-Malyl-CoA. Reaction R00473 (Ga0080559_TMP1541), as in step 10 of module M00373.
13) L-Malyl-CoA => (S)-Malate. Reaction R10612 (Ga0080559_TMP1136), as in step 11 of module M00373.
14) (S)-Malate <=> Oxaloacetate. (S)-Malate + NAD+ <=> Oxaloacetate + NADH + H+ (R00342, EC 1.1.1.37). Catalysed by malate dehydrogenase: Ga0080559_TMP1139.

Further reactions:
* (S)-Malate <=> Glyoxylate. (S)-Malate + CoA <=> Acetyl-CoA + H2O + Glyoxylate (R00472, EC 2.3.3.9). Catalysed by malate synthase: Ga0080559_TMP640.
* Formate <=> CO2. Formate + NAD+ <=> H+ + CO2 + NADH (R00519, EC 1.17.1.9). Catalysed by formate dehydrogenase major subunit: Ga0080559_TMP2145, Ga0080559_TMP2433; formate dehydrogenase iron-sulfur subunit: Ga0080559_TMP2146, Ga0080559_TMP2434; formate dehydrogenase subunit delta: Ga0080559_TMP2431; formate dehydrogenase subunit gamma: Ga0080559_TMP2147, Ga0080559_TMP2435.
* Glycolate <=> Glyoxylate. Glycolate + NADP+ <=> Glyoxylate + NADPH + H+ (R00465, EC 1.1.1.79). Catalysed by glyoxylate/hydroxypyruvate reductase: Ga0080559_TMP1100, Ga0080559_TMP2617, Ga0080559_TMP3240, Ga0080559_TMP3335, Ga0080559_TMP5166.
* Glycolate => Glyoxylate. Glycolate + Acceptor <=> Glyoxylate + Reduced acceptor (R00476, EC 1.1.99.14). Catalysed by glycolate dehydrogenase FAD-linked subunit: Ga0080559_TMP2026; glycolate dehydrogenase FAD-binding subunit: Ga0080559_TMP2025; glycolate dehydrogenase iron-sulfur subunit: Ga0080559_TMP2023.
* Glycolate <=> Glyoxylate. Glycolate + NAD+ <=> Glyoxylate + NADH + H+ (R00717, EC 1.1.1.26). Catalysed by glyoxylate reductase: Ga0080559_TMP1980.
* L-Glutamate => L-Glutamine. ATP + L-Glutamate + Ammonia <=> ADP + Orthophosphate + L-Glutamine (R00253, EC 6.3.1.2). Catalysed by glutamine synthetase: Ga0080559_TMP1841, Ga0080559_TMP4288, Ga0080559_TMP4373, Ga0080559_TMP4880, Ga0080559_TMP4892, Ga0080559_TMP794, Ga0080559_TMP796.
* D-Glycerate => 2-Phospho-D-glycerate. D-Glycerate + ATP <=> 2-Phospho-D-glycerate + ADP (R08572, EC 2.7.1.165). Catalysed by glycerate 2-kinase: Ga0080559_TMP3838.
* Acetate => Acetyl-CoA. ATP + Acetate + CoA <=> AMP + Diphosphate + Acetyl-CoA (R00235, EC 6.2.1.1). Catalysed by acetyl-CoA synthetase: Ga0080559_TMP1011, Ga0080559_TMP4184, Ga0080559_TMP4577, Ga0080559_TMP4797.
* 4-Hydroxy-2-oxoglutarate <=> Pyruvate + Glyoxylate (R00470, EC 4.1.3.42). Catalysed by 2-dehydro-3-deoxyphosphogluconate aldolase / (4S)-4-hydroxy-2-oxoglutarate aldolase: Ga0080559_TMP4029.
* N-Formylderivatives => Formate. N-Formyl-L-glutamate + H2O <=> Formate + L-Glutamate (R00525, EC 3.5.1.68). Catalysed by N-formylglutamate deformylase: Ga0080559_TMP2211.
* N-Formylderivatives => Formate. 10-Formyltetrahydrofolate + H2O <=> Formate + Tetrahydrofolate (R00944, EC 3.5.1.10). Catalysed by formyltetrahydrofolate deformylase: Ga0080559_TMP4875.
* meso-Tartaric acid <=> 2-Hydroxy-3-oxosuccinate. meso-Tartaric acid + NAD+ <=> 2-Hydroxy-3-oxosuccinate + NADH + H+ (R02545, EC 1.1.1.93). Catalysed by tartrate dehydrogenase/decarboxylase / D-malate dehydrogenase: Ga0080559_TMP2624, Ga0080559_TMP2891.
* (R,R)-Tartaric acid <=> 2-Hydroxy-3-oxosuccinate. (R,R)-Tartaric acid + NAD+ <=> 2-Hydroxy-3-oxosuccinate + NADH + H+ (R06180, EC 1.1.1.93). Catalysed by tartrate dehydrogenase/decarboxylase / D-malate dehydrogenase: Ga0080559_TMP2624, Ga0080559_TMP2891.

Modules complete in this genome:
* Ethylmalonyl pathway (M00373)
* Propanoyl-CoA metabolism, propanoyl-CoA => succinyl-CoA (M00741)
* Glycine cleavage system (M00621)
